Entner-Doudoroff pathway in Pseudoalteromonas denitrificans DSM 6059

Class: Carbohydrate metabolism. Proteins placed by automatic annotation (unreviewed entries).

Member: phosphogluconate dehydratase (EC 4.2.1.12). Genes: edd (SAMN02745724_03605, A0A1I1PUV4)
  6-phospho-D-gluconate = 2-dehydro-3-deoxy-6-phospho-D-gluconate + H2O [RHEA:17277]
